# Multi-process regulation > phosphatidylinositol and inositol phosphate system > degradation > phosphatidylinositol phospholipase C (PI-PLC)

Organism: Cardamine hirsuta
Source: MapMan bin assignment (PLAZA 5.0)

Genes assigned to this bin (7):
- CARHR082830
- CARHR135100
- CARHR166020
- CARHR272580
- CARHR272600
- CARHR272610
- CARHR294260

Identifier: 27.5.2.8
Parent bin: Multi-process regulation > phosphatidylinositol and inositol phosphate system > degradation
